# Folate transport and metabolism - Pseudothermotoga lettingae
KEGG pathway tle04981
Organism: Pseudothermotoga lettingae (Prokaryotes > Bacteria > Thermotogota > Pseudothermotoga)
Derived from the reference map by orthology, which does not show that the pathway is active here.
Class: Organismal Systems > Digestive system

## Genes
  Tlet_0763: Glycine hydroxymethyltransferase [K00600; EC 2.1.2.1]
  Tlet_1365: homocysteine S-methyltransferase [K00548; EC 2.1.1.13]
